# Rhodobacter capsulatus A12

Carbohydrate-active enzymes of this genome, by CAZy family (locus or protein name [GenBank protein]).
Taxonomy ID: 1061
Lineage: cellular organisms; Bacteria; Pseudomonadati; Pseudomonadota; Alphaproteobacteria; Rhodobacterales; Rhodobacter group; Rhodobacter
Glycoside Hydrolases (GH) in 21 proteins; GlycosylTransferases (GT) in 39 proteins; Carbohydrate Esterases (CE) in 3 proteins; Carbohydrate-Binding Modules (CBM) in 4 proteins

GH1
  H9N28_06595 [QNR64486.1]
GH3
  H9N28_09855 [QNR61917.1]
  H9N28_04480 [QNR64105.1]
GH13
  H9N28_06965 [QNR64559.1]
  H9N28_06620 [QNR64491.1]
GH23
  H9N28_02505 [QNR63732.1]
  H9N28_11970 [QNR62289.1]
  H9N28_06780 [QNR64522.1]
  H9N28_01930 [QNR63621.1]
GH25
  H9N28_02650 [QNR63761.1]
GH103
  H9N28_01250 [QNR63494.1]
  H9N28_16600 [QNR63130.1]
GH108
  H9N28_02785 [QNR63788.1]
GH144
  H9N28_09860 [QNR61918.1]
GH186
  H9N28_09580 [QNR61864.1]
  H9N28_01905 [QNR63616.1]
GHnc
  H9N28_07650 [QNR64677.1]
  H9N28_16200 [QNR63060.1]
  H9N28_00260 [QNR63315.1]
GT2
  H9N28_01895 (MdoH) [QNR64851.1]
  H9N28_00890 [QNR64842.1]
  H9N28_11685 [QNR64936.1]
  H9N28_15800 [QNR62983.1]
GT4
  H9N28_10060 [QNR64922.1]
  H9N28_10035 [QNR61951.1]
  H9N28_10350 [QNR62008.1]
  H9N28_10045 [QNR61953.1]
  H9N28_06285 [QNR64432.1]
  H9N28_15030 [QNR62842.1]
  H9N28_08860 (fragment) [QNR61735.1]
  H9N28_06295 [QNR64434.1]
GT4+GT2
  H9N28_00865 [QNR63421.1]
GT5
  H9N28_06945 (GlgA) [QNR64555.1]
GT14
  H9N28_00595 [QNR63376.1]
  H9N28_10285 [QNR61995.1]
GT19
  H9N28_06000 (LpxB) [QNR64379.1]
GT21
  H9N28_15805 [QNR62984.1]
GT25
  H9N28_14380 [QNR62719.1]
  H9N28_14385 [QNR62720.1]
GT28
  H9N28_04295 [QNR64068.1]
GT30
  H9N28_03435 [QNR63902.1]
  H9N28_01175 [QNR63479.1]
  H9N28_03440 [QNR63903.1]
GT35
  H9N28_06960 [QNR64558.1]
GT41
  H9N28_08060 [QNR64905.1]
GT51
  H9N28_16890 (PbpC) [QNR63185.1]
  H9N28_08590 [QNR61682.1]
  H9N28_00825 (MtgA) [QNR63414.1]
  H9N28_16575 [QNR63126.1]
GT107+GT107
  H9N28_14980 [QNR62832.1]
GT119
  H9N28_04195 (RodA) [QNR64049.1]
  H9N28_04290 [QNR64067.1]
GTnc
  H9N28_05730 [QNR64333.1]
  H9N28_09005 [QNR61759.1]
  H9N28_08400 [QNR64811.1]
  H9N28_06290 [QNR64433.1]
  H9N28_05735 [QNR64334.1]
CE4
  H9N28_12800 (PuuE) [QNR62435.1]
CE9
  H9N28_16860 (NagA) [QNR63179.1]
CE11
  H9N28_04335 [QNR64076.1]
CBM48+GH13
  H9N28_06940 (GlgX) [QNR64554.1]
  H9N28_06955 (GlgB) [QNR64557.1]
CBM50
  H9N28_04920 [QNR64180.1]
CBM50+CBM50
  H9N28_09885 [QNR61923.1]